FMN biosynthesis in Roseivivax jejudonensis

Class: Cofactor biosynthesis. Proteins placed by automatic annotation (unreviewed entries).

Sub-pathway: FMN from riboflavin (ATP route)
Step 1 of 1: riboflavin kinase (EC 2.7.1.26); FAD synthase (EC 2.7.7.2). Genes: ribF_1 (ROJ8625_03074, A0A1X6ZT29)
  riboflavin + ATP = FMN + ADP + H(+) [RHEA:14357]
  FMN + ATP + H(+) = FAD + diphosphate [RHEA:17237]
